# Bacterial invasion of epithelial cells - Plasmodium yoelii
KEGG pathway pyo05100
Organism: Plasmodium yoelii (Eukaryotes > Protists > Alveolates > Apicomplexans)
Projected from a reference pathway through KEGG orthologs, so not all of it need apply to this organism.
Class: Human Diseases > Infectious disease: bacterial

Many pathogenic bacteria can invade phagocytic and non-phagocytic cells and colonize them intracellularly, then become disseminated to other cells. Invasive bacteria induce their own uptake by non-phagocytic host cells (e.g. epithelial cells) using two mechanisms referred to as zipper model and trigger model. Listeria, Staphylococcus, Streptococcus, and Yersinia are examples of bacteria that enter using the zipper model. These bacteria express proteins on their surfaces that interact with cellular receptors, initiating signalling cascades that result in close apposition of the cellular membrane around the entering bacteria. Shigella and Salmonella are the examples of bacteria entering cells using the trigger model. These bacteria use type III secretion systems to inject protein effectors that interact with the actin cytoskeleton.

## Genes
PY17X_0931300: actin-related protein 2/3 complex subunit 1, putative [K05757]
PY17X_1437100: clathrin heavy chain, putative [K04646]

## Related pathways
Endocytosis
